Carbohydrates and related molecules in Caballeronia telluris
Subsystem of EMBL GEMs Caballeronia telluris, a genome-scale metabolic model of Caballeronia telluris. It holds 10 reactions and 6 genes.
The model file names no subsystems; reactions are grouped by the subsystem or pathway that their identifiers have in BiGG, VMH, KEGG or MetaCyc, so a group may be only a fragment of its pathway.

1. Aldehyde dehydrogenase  propanal  NAD (ALDD3)
   H2O + NAD+ + Propanal → 2 H+ + NADH + Propionate (n-C3:0)  (cytosol)
   Genes: WP_087632829.1

2. Aldehyde dehydrogenase  aminoacetaldehyde  NAD (ALDD31_1)
   H2O + NAD+ + Aminoacetaldehyde → Glycine + H+ + NADH  (cytosol)
   Genes: WP_087632829.1

3. Aldehyde dehydrogenase  hexanal  NAD (ALDD6), EC 1.2.1.3, 1.2.1.36, 1.2.1.48
   H2O + NAD+ + Hexanal → 2 H+ + Hexanoate (n-C6:0) + NADH  (cytosol)
   Genes: WP_087632829.1

4. FORAMD, EC 3.5.1.49
   H2O + Formamide → Formate + Ammonium  (cytosol)
   Genes: WP_087630028.1

5. Galactarate dehydratase (GALCTD_1), EC 4.2.1.42
   D Galactarate → H2O + 5 Dehydro 4 deoxy D glucarate  (cytosol)
   Genes: WP_087630077.1

6. 5 dehydro 4 deoxyglucarate aldolase (GLCRAL_1), EC 4.1.2.20
   5 Dehydro 4 deoxy D glucarate → Pyruvate + 2 Hydroxy 3 oxopropanoate  (cytosol)

7. 2 hydroxy 3 oxopropionate reductase  NAD (HOXPRx), EC 1.1.1, 1.1.1.60
   (R)-Glycerate + NAD+ ⇌ H+ + NADH + 2 Hydroxy 3 oxopropanoate  (cytosol)

8. Glucarate dehydratase (GLCRD_1), EC 4.2.1.40
   D-Glucarate → H2O + 5 Dehydro 4 deoxy D glucarate  (cytosol)
   Genes: WP_087628327.1

9. Glyoxalate carboligase (GLXCBL), EC 4.1.1.47
   2 Glyoxylate + H+ → CO2 + 2 Hydroxy 3 oxopropanoate  (cytosol)
   Genes: WP_087633364.1

10. Tartrate decarboxylase (TARTDC), EC 4.1.1.73
   H+ + L-tartrate → CO2 + (R)-Glycerate  (cytosol)
   Genes: WP_087633750.1